# Protein modification > phosphorylation > TKL protein kinase superfamily > protein kinase (LRR-XIV)

Organism: Carica papaya
Source: MapMan bin assignment (PLAZA 5.0)

Genes assigned to this bin (1):
- Cpa.g.sc62.155

Identifier: 18.4.1.14
Parent bin: Protein modification > phosphorylation > TKL protein kinase superfamily
